Gluconeogenesis in Oscillatoria nigro-viridis PCC 7112

Genome GCF_000317475.1 (Cyanobacteriota); 3 of 6 orthologous groups present.

- PpsA, Phosphoenolpyruvate synthase/pyruvate phosphate dikinase (COG0574; EC 2.7.9.1;EC 2.7.9.2): OSC7112_RS01820 (WP_015174316.1, 869 aa), OSC7112_RS12330 (WP_015176211.1, 979 aa), OSC7112_RS22235 (WP_015178011.1, 825 aa), OSC7112_RS28110 (WP_015179074.1, 828 aa)
- Fbp, Fructose-1,6-bisphosphatase (COG0158; EC 3.1.3.11): OSC7112_RS13990 (WP_015176505.1, 357 aa)
- SuhB, Archaeal fructose-1,6-bisphosphatase (COG0483; EC 3.1.3.11): OSC7112_RS05420 (WP_015174953.1, 271 aa), OSC7112_RS13125 (WP_015176347.1, 276 aa)
Not found in this genome: PckA (COG1866), PckG (COG1274), FbpC (COG3855)
